Pathway: Flagellar assembly - Aeromonas sp. 2692-1
KEGG pathway aej02040
Organism: Aeromonas sp. 2692-1 (Prokaryotes > Bacteria > other Gammaproteobacteria > Aeromonas)
Derived from the reference map by orthology, which does not show that the pathway is active here.
Class: Cellular Processes > Cell motility

Genes:
- fliE (E5E97_11755): flagellar hook-basal body complex protein FliE [K02408]
- fliF (E5E97_11760): flagellar basal body M-ring protein FliF [K02409]
- fliG (E5E97_11765): flagellar motor switch protein FliG [K02410]
- E5E97_11770: flagellar assembly protein FliH [K02411]
- fliI (E5E97_11775): flagellar protein export ATPase FliI [K02412; EC 7.4.2.8]
- fliJ (E5E97_11780): flagellar export protein FliJ [K02413]
- E5E97_11785: flagellar hook-length control protein FliK [K02414]
- fliL (E5E97_11790): flagellar basal body-associated protein FliL [K02415]
- fliM (E5E97_11795): flagellar motor switch protein FliM [K02416]
- fliN (E5E97_11800): flagellar motor switch protein FliN [K02417]
- fliO (E5E97_11805): flagellar biosynthetic protein FliO [K02418]
- fliP (E5E97_11810): flagellar type III secretion system pore protein FliP [K02419]
- fliQ (E5E97_11815): flagellar biosynthesis protein FliQ [K02420]
- fliR (E5E97_11820): flagellar type III secretion system protein FliR [K02421]
- flhA (E5E97_11830): flagellar biosynthesis protein FlhA [K02400]
- flhB (E5E97_11825): flagellar biosynthesis protein FlhB [K02401]
- flgA (E5E97_19595): flagellar basal body P-ring formation protein FlgA [K02386]
- flgB (E5E97_19580): flagellar basal body rod protein FlgB [K02387]
- flgC (E5E97_19575): flagellar basal body rod protein FlgC [K02388]
- E5E97_19570: flagellar hook assembly protein FlgD [K02389]
- flgE (E5E97_19565): flagellar hook protein FlgE [K02390]
- flgF (E5E97_19560): flagellar basal-body rod protein FlgF [K02391]
- flgG (E5E97_19555): flagellar basal-body rod protein FlgG [K02392]
- flgH (E5E97_19550): flagellar basal body L-ring protein FlgH [K02393]
- flgI (E5E97_19545): flagellar basal body P-ring protein FlgI [K02394]
- flgJ (E5E97_19540): flagellar assembly peptidoglycan hydrolase FlgJ [K02395]
- flgL (E5E97_19530): flagellar hook-associated protein 3 [K02397]
- E5E97_10070: hypothetical protein [K24344]
- E5E97_10075: hypothetical protein [K09860]
- E5E97_07590: sel1 repeat family protein [K21217]
- E5E97_18525: OmpA family protein [K21218]
- E5E97_13700: flagellin [K02406]
- E5E97_13705: flagellin [K02406]
- E5E97_13715: flagellar hook protein FliD [K02407]
- fliS (E5E97_13720): flagellar export chaperone FliS [K02422]
- E5E97_11870: flagellar motor protein [K02556]
- E5E97_14145: flagellar motor protein [K02556]
- pomA (E5E97_22535): flagellar motor protein PomA [K02556]
- E5E97_11875: cell envelope biogenesis protein OmpA [K02557]
- E5E97_14140: flagellar motor protein MotB [K02557]
- motB (E5E97_22530): flagellar motor protein MotB [K02557]
- flgM (E5E97_19600): flagellar biosynthesis anti-sigma factor FlgM [K02398]
- E5E97_19605: flagellar protein FlgN [K02399]
- E5E97_18875: amino acid ABC transporter substrate-binding protein [K02424]
- rpoD (E5E97_08745): RNA polymerase sigma factor RpoD [K03086]
- E5E97_02365: RNA polymerase factor sigma-54 [K03092]
- E5E97_11845: RNA polymerase sigma factor FliA [K02405]
